FMN biosynthesis in Leptotrichia wadei

Class: Cofactor biosynthesis. Proteins placed by automatic annotation (unreviewed entries).

Sub-pathway: FMN from riboflavin (ATP route)
Step 1 of 1: riboflavin kinase (EC 2.7.1.26); FAD synthase (EC 2.7.7.2). Genes: HMPREF3180_01292 (A0A134AA97)
  riboflavin + ATP = FMN + ADP + H(+) [RHEA:14357]
  FMN + ATP + H(+) = FAD + diphosphate [RHEA:17237]
